A KEGG organism pathway
Organism: Flavobacterium kingsejongi (Prokaryotes > Bacteria > Bacteroidota > Flavobacterium)
The steps and any description are KEGG's general ones. This genome's genes are matched to them by orthology.

## Reactions
- 3-Hydroxy-3-(4-methylpent-3-en-1-yl)glutaryl-CoA => 7-Methyl-3-oxo-6-octenoyl-CoA. 3-Hydroxy-3-(4-methylpent-3-en-1-yl)glutaryl-CoA <=> 7-Methyl-3-oxo-6-octenoyl-CoA + Acetate (R08090, EC 4.1.3.4). Catalysed by hydroxymethylglutaryl-CoA lyase: FK004_11215.
- 7-Methyl-3-oxo-6-octenoyl-CoA => 5-Methylhex-4-enoyl-CoA. 7-Methyl-3-oxo-6-octenoyl-CoA + CoA <=> 5-Methylhex-4-enoyl-CoA + Acetyl-CoA (R08091, EC 2.3.1.16). Catalysed by acetyl-CoA acyltransferase: FK004_18215.
- 5-Methyl-3-oxo-4-hexenoyl-CoA => 3-Methylcrotonyl-CoA. 5-Methyl-3-oxo-4-hexenoyl-CoA + CoA <=> 3-Methylcrotonyl-CoA + Acetyl-CoA (R08095, EC 2.3.1.16). Catalysed by acetyl-CoA acyltransferase: FK004_18215.

Name of this pathway: Pinene, camphor and geraniol degradation - Flavobacterium kingsejongi
KEGG pathway fki00907
Class: Metabolism > Metabolism of terpenoids and polyketides
